Ccnf
Organism: Rattus norvegicus (translated from human by orthology)
Evidence: text mining, prediction, high-throughput screens or automatic expansion of pathway diagrams; not curated as such by hand
Identifier: Q8K4F8
Protein name: Cyclin-F

Text-mined or predicted regulation:
1. Cdk1 (Cyclin-dependent kinase 1) acts on Ccnf [REACH; PMID 30257202]
2. Csnk2a2 acts on Ccnf [REACH; PMID 30257202]
3. Plk1 acts on Ccnf [REACH; PMID 30257202]
4. Transcription factors without a cited paper, each regulates transcription of Ccnf: A0A8I5ZMQ8, Egr1, Fos, Foxa1, Gata3 [PAZAR, DoRothEA confidence D]; E2f4 [PAZAR, ReMap, DoRothEA confidence B]; Tfap2c [JASPAR, PAZAR, DoRothEA confidence C]
5. Phosphorylation at Ser704 by Csnk2a2 [REACH; PMID 30257202]; Cdk1 [REACH; PMID 30257202]; Plk1 [REACH; PMID 30257202]